Pathway: Degradation of flavonoids - Anaerocolumna cellulosilytica
KEGG pathway acel00946
Organism: Anaerocolumna cellulosilytica (Prokaryotes > Bacteria > Clostridia > Anaerocolumna)
Projected from a reference pathway through KEGG orthologs, so not all of it need apply to this organism.
Class: Metabolism > Biosynthesis of other secondary metabolites

Flavonoids are polyphenolic compounds with the C6-C3-C6 skeleton structure. Natural flavonoids, including their O-glycoside and C-glycoside forms, are synthesized as plant secondary metabolites and thus ubiquitously found in foods of plant origin. Because of the potential health benefits of dietary flavonoids, there has been much interest in characterizing the involvement of gut microbiome and identifying key metabolites and their interactions. For example, equol metabolized from soy products is known to have estrogenic activity.

## Reactions
* Daidzin => Daidzein. Daidzin + H2O <=> Daidzein + beta-D-Glucose (R13051, EC 3.2.1.21). Catalysed by beta-glucosidase: acsn021_19280, bglX_1 (acsn021_22630), acsn021_26330, acsn021_34360, bglX_2 (acsn021_38680), acsn021_44370; beta-glucosidase: acsn021_16060.
* Genistin => Genistein. Genistin + H2O <=> Genistein + beta-D-Glucose (R13052, EC 3.2.1.21). Catalysed by beta-glucosidase: acsn021_19280, bglX_1, acsn021_26330, acsn021_34360, bglX_2, acsn021_44370; beta-glucosidase: acsn021_16060.
* Isoquercitrin => Quercetin. Isoquercitrin + H2O <=> Quercetin + beta-D-Glucose (R13065, EC 3.2.1.21). Catalysed by beta-glucosidase: acsn021_19280, bglX_1, acsn021_26330, acsn021_34360, bglX_2, acsn021_44370; beta-glucosidase: acsn021_16060.
* Naringenin 7-O-beta-D-glucoside => Naringenin. Naringenin 7-O-beta-D-glucoside + H2O <=> Naringenin + beta-D-Glucose (R13081, EC 3.2.1.21). Catalysed by beta-glucosidase: acsn021_19280, bglX_1, acsn021_26330, acsn021_34360, bglX_2, acsn021_44370; beta-glucosidase: acsn021_16060.
